RNA polymerase in Dactylosporangium aurantiacum NRRL B-8018

Genome GCF_025264705.1 (Actinomycetota); 7 of 16 orthologous groups present.

- RpoA, DNA-directed RNA polymerase, alpha subunit/40 kD subunit (COG0202): Daura_RS48195 (WP_033357644.1, 341 aa)
- RpoC, DNA-directed RNA polymerase, beta' subunit/160 kD subunit (COG0086): Daura_RS48380 (WP_033357673.1, 1295 aa)
- RpoD, DNA-directed RNA polymerase, sigma subunit (sigma70/sigma32) (COG0568): Daura_RS05475 (WP_156089435.1, 307 aa), Daura_RS08515 (WP_260710319.1, 332 aa), Daura_RS08635 (WP_260710320.1, 551 aa)
- RpoE, DNA-directed RNA polymerase specialized sigma subunit, sigma24 family (COG1595): Daura_RS00235 (WP_033359890.1, 172 aa), Daura_RS00450 (WP_033359860.1, 170 aa), Daura_RS00935 (WP_081971368.1, 202 aa), Daura_RS01055 (WP_033363351.1, 166 aa), Daura_RS01405 (WP_033363200.1, 168 aa), Daura_RS01725 (WP_033363155.1, 164 aa), Daura_RS01845 (WP_156089978.1, 172 aa), Daura_RS01890 (WP_033363135.1, 172 aa), Daura_RS02120 (WP_245635697.1, 275 aa), Daura_RS02315 (WP_033363585.1, 599 aa), Daura_RS03020 (WP_033363489.1, 296 aa), Daura_RS03345 (WP_245635639.1, 284 aa), Daura_RS03715 (WP_081971218.1, 231 aa), Daura_RS04330 (WP_245635308.1, 170 aa), Daura_RS04340 (WP_052386425.1, 193 aa), Daura_RS04565 (WP_033358358.1, 168 aa), Daura_RS04825 (WP_033358390.1, 157 aa), Daura_RS05210 (WP_279327148.1, 266 aa), Daura_RS06055 (WP_156089408.1, 201 aa), Daura_RS07165 (WP_052388084.1, 206 aa), Daura_RS07235 (WP_033364568.1, 163 aa), Daura_RS09380 (WP_033359726.1, 176 aa), Daura_RS09385 (WP_245635394.1, 297 aa), Daura_RS09675 (WP_033359762.1, 162 aa), Daura_RS11090 (WP_052387209.1, 167 aa), Daura_RS12855 (WP_033361459.1, 312 aa), Daura_RS13285 (WP_052387256.1, 165 aa), Daura_RS13460 (WP_081971082.1, 162 aa), Daura_RS13940 (WP_033367139.1, 283 aa), Daura_RS14005 (WP_033367155.1, 172 aa), Daura_RS14455 (WP_033362650.1, 177 aa), Daura_RS15705 (WP_081971848.1, 568 aa), Daura_RS15835 (WP_033365754.1, 300 aa), Daura_RS16455 (WP_052386711.1, 173 aa), Daura_RS17390 (WP_033360880.1, 173 aa), Daura_RS17505 (WP_052387111.1, 300 aa), Daura_RS17680 (WP_245635820.1, 318 aa), Daura_RS18490 (WP_211273586.1, 180 aa), Daura_RS19385 (WP_033365069.1, 169 aa), Daura_RS20305 (WP_156089797.1, 335 aa), Daura_RS21510 (WP_156089843.1, 167 aa), Daura_RS21750 (WP_033362070.1, 166 aa), Daura_RS23240 (WP_033361615.1, 199 aa), Daura_RS23940 (WP_033361952.1, 168 aa), Daura_RS24705 (WP_033367770.1, 286 aa), Daura_RS25120 (WP_033362837.1, 286 aa), Daura_RS25270 (WP_211273735.1, 295 aa), Daura_RS25505 (WP_033362098.1, 166 aa), Daura_RS27305 (WP_033357369.1, 317 aa), Daura_RS28870 (WP_260709465.1, 351 aa), Daura_RS28990 (WP_033358188.1, 288 aa), Daura_RS29185 (WP_245635298.1, 197 aa), Daura_RS29500 (WP_033358128.1, 179 aa), Daura_RS30000 (WP_033360800.1, 170 aa), Daura_RS30315 (WP_211273864.1, 338 aa), Daura_RS30830 (WP_033366184.1, 315 aa), Daura_RS30915 (WP_033363938.1, 521 aa), Daura_RS31690 (WP_052388128.1, 211 aa), Daura_RS31795 (WP_033364720.1, 164 aa), Daura_RS31830 (WP_033364718.1, 173 aa), Daura_RS32375 (WP_033364470.1, 534 aa), Daura_RS32590 (WP_033364410.1, 168 aa), Daura_RS32875 (WP_052388063.1, 155 aa), Daura_RS33255 (WP_260709505.1, 206 aa), Daura_RS33625 (WP_033359101.1, 177 aa), Daura_RS34475 (WP_052387887.1, 134 aa), Daura_RS36405 (WP_052386606.1, 202 aa), Daura_RS36890 (WP_033362928.1, 169 aa), Daura_RS37325 (WP_052386174.1, 196 aa), Daura_RS37925 (WP_052386136.1, 314 aa), Daura_RS39080 (WP_245635641.1, 166 aa), Daura_RS40255 (WP_162189796.1, 184 aa), Daura_RS40375 (WP_063745511.1, 226 aa), Daura_RS40855 (WP_052386080.1, 179 aa), Daura_RS41985 (WP_033356702.1, 187 aa), Daura_RS42155 (WP_245635211.1, 181 aa), Daura_RS42290 (WP_245635209.1, 169 aa), Daura_RS43710 (WP_245635583.1, 262 aa), Daura_RS44400 (WP_033363994.1, 170 aa), Daura_RS44620 (WP_245635670.1, 148 aa), Daura_RS44850 (WP_052387955.1, 200 aa), Daura_RS45280 (WP_033364111.1, 168 aa), Daura_RS45545 (WP_033365224.1, 330 aa), Daura_RS46800 (WP_033367441.1, 296 aa), Daura_RS46815 (WP_033367438.1, 172 aa), Daura_RS47280 (WP_033357517.1, 180 aa), Daura_RS47320 (WP_033357522.1, 180 aa), Daura_RS48790 (WP_245635674.1, 289 aa), Daura_RS49115 (WP_033367203.1, 169 aa), Daura_RS49925 (WP_052388176.1, 200 aa), Daura_RS51240 (WP_033367271.1, 163 aa), Daura_RS51290 (WP_033367280.1, 168 aa), Daura_RS51650 (WP_245635410.1, 206 aa)
- RpoZ, DNA-directed RNA polymerase, subunit K/omega (COG1758): Daura_RS40950 (WP_033356843.1, 88 aa)
- FliA, DNA-directed RNA polymerase specialized sigma subunit (COG1191): Daura_RS02255 (WP_260709989.1, 289 aa), Daura_RS21900 (WP_081971756.1, 449 aa), Daura_RS22205 (WP_081971733.1, 415 aa), Daura_RS22310 (WP_245635779.1, 349 aa), Daura_RS24310 (WP_081971169.1, 376 aa), Daura_RS24340 (WP_081971168.1, 377 aa), Daura_RS36670 (WP_260709528.1, 289 aa), Daura_RS42390 (WP_033356656.1, 295 aa), Daura_RS44170 (WP_279327109.1, 283 aa), Daura_RS45330 (WP_260710632.1, 281 aa), Daura_RS45335 (WP_260709909.1, 292 aa), Daura_RS45660 (WP_162189913.1, 350 aa)
- RPC10, DNA-directed RNA polymerase, subunit RPC12/RpoP, contains C4-type Zn-finger (COG1996): Daura_RS22600 (WP_033367554.1, 355 aa)
Not found in this genome: RpoB (COG0085), RpoE (COG3343), RpoEps (COG5503), RpoF (COG1460), RpoN (COG1508), RPB5 (COG2012), RPB7 (COG1095), RPB9 (COG1594), RPB11 (COG1761)
